Selenocysteinyl-tRNA(Sec) biosynthesis in Paracoccus tibetensis

Class: Aminoacyl-tRNA biosynthesis. Proteins placed by automatic annotation (unreviewed entries).

Sub-pathway: L-seryl-tRNA(Sec) from L-serine and tRNA(Sec)
Step 1 of 1: serine--tRNA ligase (EC 6.1.1.11). Genes: serS (SAMN05660710_02915, A0A1G5J204)
  tRNA(Sec) + L-serine + ATP = L-seryl-tRNA(Sec) + AMP + diphosphate + H(+) [RHEA:42580]
  tRNA(Ser) + L-serine + ATP = L-seryl-tRNA(Ser) + AMP + diphosphate + H(+) [RHEA:12292]
